A KEGG organism pathway
Organism: Candidatus Palibaumannia cicadellinicola B-GSS (Prokaryotes > Bacteria > other Gammaproteobacteria > Palibaumannia)
Projected from a reference pathway through KEGG orthologs, so not all of it need apply to this organism.

[Interactions and regulation (reference wiring, genes placed by orthology)]
- ompC activates beta-Lactam antibiotics.
- beta-Lactam antibiotics inhibits ftsI.

[Genes]
- ompC (AB162_337): outer membrane protein [K09475]
- ftsI (AB162_472): Cell division protein [K03587; EC 3.4.16.4]

Name of this pathway: beta-Lactam resistance - Candidatus Palibaumannia cicadellinicola B-GSS
KEGG pathway bcig01501
Class: Human Diseases > Drug resistance: antimicrobial
